EMBL GEMs Terasakiispira papahanaumokuakeensis PH27A: Lysine metabolism
Organism: Terasakiispira papahanaumokuakeensis PH27A
17 reactions and 14 genes.
The model file names no subsystems; reactions are grouped by the subsystem or pathway that their identifiers have in BiGG, VMH, KEGG or MetaCyc, so a group may be only a fragment of its pathway.

- L-Lysine + O2 → CO2 + H+ + H2O + 5-Aminopentanamide in the cytosol. Lysine oxygenase (EC 1.13.12.2), no gene assigned.
- H2O + 5-Aminopentanamide → 5-Aminopentanoate + Ammonia in the cytosol. APENTAMAH (EC 3.5.1.30), encoded by WP_068997397.1.
- 2-Oxoglutarate + 5-Aminopentanoate ⇌ L-Glutamate + 5-Oxopentanoate in the cytosol. 5-aminopentanoate:2-oxoglutarate aminotransferase (EC 2.6.1.48), encoded by WP_069000056.1.
- L-Glutamate + 2 Oxoadipate ⇌ 2-Oxoglutarate + L 2 Aminoadipate in the cytosol. 2 aminoadipate transaminase (EC 2.6.1.39), no gene assigned.
- 2-Oxoglutarate + D-Lysine ⇌ D-Glutamate + 6-Amino-2-oxohexanoate in the cytosol. D Lysine2 oxoglutarate aminotransferase, encoded by WP_068998855.1.
- 6-Amino-2-oxohexanoate ⇌ H2O + Delta1-Piperideine-2-carboxylate in the cytosol. PPD2CSPp spontaneous cyclization reaction, no gene assigned.
- H+ + Nicotinamide adenine dinucleotide phosphate - reduced + Delta1-Piperideine-2-carboxylate → Nicotinamide adenine dinucleotide phosphate + L-Pipecolate in the cytosol. L PipecolateNADP 2 oxidoreductase (EC 1.5.1.21), encoded by WP_069000225.1.
- O2 + L-Pipecolate → H+ + Hydrogen peroxide + 2,3,4,5-Tetrahydropyridine-2-carboxylate in the cytosol. L Pipecolateoxygen 1 6 oxidoreductase (EC 1.5.3.7), encoded by WP_068999547.1.
- H+ + H2O + 2,3,4,5-Tetrahydropyridine-2-carboxylate ⇌ L 2 Aminoadipate 6 semialdehyde in the cytosol. AAPSAS (EC 1.2.1.31, 1.4.1.18), no gene assigned.
- H2O + Nicotinamide adenine dinucleotide + L 2 Aminoadipate 6 semialdehyde → 2 H+ + Nicotinamide adenine dinucleotide - reduced + L 2 Aminoadipate in the cytosol. L-aminoadipate-semialdehyde dehydrogenase (NADH) (EC 1.2.1.31), encoded by WP_068999550.1.
- Pyruvate + D-Lysine ⇌ D-Alanine + 6-Amino-2-oxohexanoate in the cytosol. D Lysinepyruvate aminotransferase, encoded by WP_068998855.1.
- H2O + Nicotinamide adenine dinucleotide + 5-Oxopentanoate → 2 H+ + Nicotinamide adenine dinucleotide - reduced + Glutarate in the cytosol. Glutarate-semialdehyde:NAD+ oxidoreductase (EC 1.2.1.20), encoded by WP_068996997.1 or WP_068997219.1 or WP_068997908.1 or WP_068998310.1.
- ATP + Coenzyme A + Glutarate → ADP + Phosphate + Glutaryl-CoA in the cytosol. Glutaryl-CoA synthetase (EC 6.2.1.6), encoded by WP_068998469.1.
- Flavin adenine dinucleotide oxidized + H+ + Glutaryl-CoA → Crotonoyl-CoA + CO2 + Flavin adenine dinucleotide reduced in the cytosol. Glutaryl-CoA dehydrogenase (citosol) (EC 1.3.99.7), encoded by WP_069000587.1.
- L-Lysine ⇌ D-Lysine in the cytosol. Lysine racemase (EC 5.1.1.9), no gene assigned.
- H+ + 2 Oxoadipate + Lipoamide → CO2 + S-Glutaryldihydrolipoamide in the cytosol. 2 Oxoadipatelipoamde 2 oxidoreductase decarboxylating and acceptor succinylating (EC 1.2.4.2), encoded by WP_068998474.1.
- Coenzyme A + S-Glutaryldihydrolipoamide → Dihydrolipoamide + Glutaryl-CoA in the cytosol. Glutaryl CoAdihydrolipoamide S succinyltransferase (EC 2.3.1.61), encoded by WP_068998476.1.

Genes: WP_069000225.1, WP_068999550.1, WP_068997397.1, WP_069000056.1, WP_068998855.1, WP_068998469.1, WP_068998476.1, WP_069000587.1, WP_068999547.1, WP_068998474.1, WP_068996997.1, WP_068997219.1, WP_068997908.1, WP_068998310.1